Psychrobacter_glaciei_S33_bc28__testmultiplegenomes_RAST_fbamodel_SEED_model (TheMEMOLab/SalmonMicrobialGenomeAtlas_SMGA): Ubiquinone and other terpenoid-quinone biosynthesis
Organism: Psychrobacter glaciei
15 reactions and 12 genes.
The model file names no subsystems; reactions are grouped by the subsystem or pathway that their identifiers have in BiGG, VMH, KEGG or MetaCyc, so a group may be only a fragment of its pathway.

1. L-Tyrosine:2-oxoglutarate aminotransferase (rxn00527_c0), EC 2.6.1.1, 2.6.1.5, 2.6.1.57
   2-Oxoglutarate + L-Tyrosine <-> L-Glutamate + p-hydroxyphenylpyruvate  (cytosol_0)
   Genes: Psychrobacter_glaciei_S33_bc28__testmultiplegenomes.RAST.CDS.182 or Psychrobacter_glaciei_S33_bc28__testmultiplegenomes.RAST.CDS.182 or (Psychrobacter_glaciei_S33_bc28__testmultiplegenomes.RAST.CDS.514 or Psychrobacter_glaciei_S33_bc28__testmultiplegenomes.RAST.CDS.893) or (Psychrobacter_glaciei_S33_bc28__testmultiplegenomes.RAST.CDS.1416 and Psychrobacter_glaciei_S33_bc28__testmultiplegenomes.RAST.CDS.146) or Psychrobacter_glaciei_S33_bc28__testmultiplegenomes.RAST.CDS.878

2. 4 Hydroxyphenylpyruvate oxygen oxidoreductase hydroxylating decarboxylating (rxn01827_c0), EC 1.13.11.27
   O2 + p-hydroxyphenylpyruvate -> CO2 + Homogentisate  (cytosol_0)
   Genes: Psychrobacter_glaciei_S33_bc28__testmultiplegenomes.RAST.CDS.184

3. chorismate pyruvate-lyase (4-hydroxybenzoate-forming) (rxn00966_c0), EC 4.1.3.40
   Chorismate -> Pyruvate + 4-Hydroxybenzoate  (cytosol_0)
   Genes: Psychrobacter_glaciei_S33_bc28__testmultiplegenomes.RAST.CDS.2140

4. solanesyl-diphosphate:4-hydroxybenzoate nonaprenyltransferase (rxn05034_c0), EC 2.5.1.39
   4-Hydroxybenzoate + Solanesyl diphosphate -> PPi + H+ + Nonaprenyl-4-hydroxybenzoate  (cytosol_0)
   Genes: Psychrobacter_glaciei_S33_bc28__testmultiplegenomes.RAST.CDS.1187

5. all trans octaprenyl diphosphate 4 hydroxybenzoate 3 octaprenyltransferase (rxn03893_c0), EC 2.5.1.-, 2.5.1.39
   4-Hydroxybenzoate + Farnesylfarnesylgeraniol -> PPi + H+ + 3-Octaprenyl-4-hydroxybenzoate  (cytosol_0)
   Genes: Psychrobacter_glaciei_S33_bc28__testmultiplegenomes.RAST.CDS.1187

6. 3 octaprenyl 4 hydroxybenzoate carboxy lyase (rxn03393_c0), EC 4.1.1.-
   3-Octaprenyl-4-hydroxybenzoate + H+ -> CO2 + 2-Octaprenylphenol  (cytosol_0)
   Genes: unknown gene

7. rxn03394 (rxn03394_c0), EC 1.14.13.-
   NADPH + O2 + H+ + 2-Octaprenylphenol -> H2O + NADP + 2-Octaprenyl-6-hydroxyphenol  (cytosol_0)
   Genes: Psychrobacter_glaciei_S33_bc28__testmultiplegenomes.RAST.CDS.2535

8. S adenosyl L methionine 3 all trans octaprenylbenzene 1 2 diol 2 O methyltransferase (rxn03395_c0), EC 2.1.1.222
   S-Adenosyl-L-methionine + 2-Octaprenyl-6-hydroxyphenol <-> S-Adenosyl-homocysteine + H+ + 2-Octaprenyl-6-methoxyphenol  (cytosol_0)
   Genes: Psychrobacter_glaciei_S33_bc28__testmultiplegenomes.RAST.CDS.1911 or Psychrobacter_glaciei_S33_bc28__testmultiplegenomes.RAST.CDS.1911

9. 3-demethylubiquinone-9 3-o-methyltransferase (rxn11946_c0), EC 2.1.1.64
   S-Adenosyl-L-methionine + 2-Octaprenyl-3-methyl-5-hydroxy-6-methoxy-1,4-benzoquinone <-> S-Adenosyl-homocysteine + H+ + Ubiquinone-8  (cytosol_0)
   Genes: Psychrobacter_glaciei_S33_bc28__testmultiplegenomes.RAST.CDS.1911 or Psychrobacter_glaciei_S33_bc28__testmultiplegenomes.RAST.CDS.1911

10. rxn03396 (rxn03396_c0), EC 1.14.13.-
   NADPH + O2 + 2-Octaprenyl-6-methoxyphenol -> H2O + NADP + H+ + 2-Octaprenyl-6-methoxy-1,4-benzoquinone  (cytosol_0)
   Genes: Psychrobacter_glaciei_S33_bc28__testmultiplegenomes.RAST.CDS.2534

11. rxn03397_c0, EC 2.1.1.201
   2-Octaprenyl-6-methoxy-1,4-benzoquinone + S-Adenosyl-L-methionine -> S-Adenosyl-homocysteine + H+ + 2-Octaprenyl-3-methyl-6-methoxy-1,4-benzoquinone  (cytosol_0)
   Genes: unknown gene

12. 2 Octaprenyl 3 methyl 6 methoxy 1 4 benzoquinone NADPH2 oxygen oxidoreductase (rxn04139_c0), EC 1.14.13.-
   O2 + 2-Octaprenyl-3-methyl-6-methoxy-1,4-benzoquinone + H+ + NADPH -> H2O + NADP + 2-Octaprenyl-3-methyl-5-hydroxy-6-methoxy-1,4-benzoquinone  (cytosol_0)
   Genes: unknown gene

13. Chorismate hydroxymutase (rxn01258_c0), EC 5.4.4.2, 5.4.99.6
   Chorismate -> Isochorismate  (cytosol_0)
   Genes: unknown gene

14. 1R 6R 6 hydroxy 2 succinylcyclohexa 2 4 diene 1 carboxylate hydrolyase 2 succinylbenzoate forming (rxn02832_c0), EC 4.2.1.113
   SHCHC -> H2O + Succinylbenzoate  (cytosol_0)
   Genes: unknown gene

15. O-Succinylbenzoate:CoA ligase (AMP-forming) (rxn02831_c0), EC 6.2.1.26
   ATP + Succinylbenzoate + CoA -> Succinylbenzoyl-CoA + PPi + H+ + AMP  (cytosol_0)
   Genes: unknown gene